WALNUT_00003701 targets
Juglans regia, PlantRegMap

Method: promoter scan with the factor's binding motif, no further support

Genes with the motif in their promoter (200):
WALNUT_00000459, WALNUT_00000731, WALNUT_00001216, WALNUT_00001360, WALNUT_00001513, WALNUT_00001516, WALNUT_00001540, WALNUT_00001828, WALNUT_00002184, WALNUT_00002314, WALNUT_00002361, WALNUT_00002464, WALNUT_00002742, WALNUT_00002847, WALNUT_00003023, WALNUT_00003046, WALNUT_00003068, WALNUT_00003285, WALNUT_00003425, WALNUT_00003546, WALNUT_00003554, WALNUT_00003659, WALNUT_00004113, WALNUT_00004149, WALNUT_00004211,
WALNUT_00004222, WALNUT_00004355, WALNUT_00004463, WALNUT_00005008, WALNUT_00005070, WALNUT_00005394, WALNUT_00005466, WALNUT_00005713, WALNUT_00005975, WALNUT_00005996, WALNUT_00006024, WALNUT_00006036, WALNUT_00006118, WALNUT_00006131, WALNUT_00006169, WALNUT_00006676, WALNUT_00007041, WALNUT_00007072, WALNUT_00007274, WALNUT_00007325, WALNUT_00007348, WALNUT_00007597, WALNUT_00007624, WALNUT_00007722, WALNUT_00007967,
WALNUT_00008098, WALNUT_00008314, WALNUT_00008424, WALNUT_00008430, WALNUT_00008490, WALNUT_00008991, WALNUT_00009214, WALNUT_00009615, WALNUT_00009701, WALNUT_00010003, WALNUT_00010323, WALNUT_00010416, WALNUT_00010504, WALNUT_00010685, WALNUT_00010718, WALNUT_00010720, WALNUT_00010957, WALNUT_00011082, WALNUT_00011147, WALNUT_00011172, WALNUT_00011404, WALNUT_00011664, WALNUT_00011688, WALNUT_00011826, WALNUT_00012306,
WALNUT_00012441, WALNUT_00012585, WALNUT_00012723, WALNUT_00012936, WALNUT_00012993, WALNUT_00013074, WALNUT_00013080, WALNUT_00013388, WALNUT_00013406, WALNUT_00013691, WALNUT_00013753, WALNUT_00013771, WALNUT_00014054, WALNUT_00014056, WALNUT_00014172, WALNUT_00014214, WALNUT_00014364, WALNUT_00014519, WALNUT_00014993, WALNUT_00015411, WALNUT_00015420, WALNUT_00015490, WALNUT_00015684, WALNUT_00015952, WALNUT_00016091,
WALNUT_00016382, WALNUT_00016645, WALNUT_00017120, WALNUT_00017159, WALNUT_00017248, WALNUT_00017346, WALNUT_00017432, WALNUT_00017436, WALNUT_00017516, WALNUT_00017558, WALNUT_00017582, WALNUT_00017583, WALNUT_00017633, WALNUT_00017639, WALNUT_00017665, WALNUT_00017773, WALNUT_00017774, WALNUT_00017791, WALNUT_00018138, WALNUT_00018231, WALNUT_00018687, WALNUT_00018699, WALNUT_00019159, WALNUT_00019194, WALNUT_00019201,
WALNUT_00019230, WALNUT_00019254, WALNUT_00019287, WALNUT_00019362, WALNUT_00019465, WALNUT_00019554, WALNUT_00019654, WALNUT_00019939, WALNUT_00019964, WALNUT_00020112, WALNUT_00020183, WALNUT_00020288, WALNUT_00020300, WALNUT_00020403, WALNUT_00020421, WALNUT_00020655, WALNUT_00020806, WALNUT_00020905, WALNUT_00021004, WALNUT_00021531, WALNUT_00021707, WALNUT_00021738, WALNUT_00022085, WALNUT_00022230, WALNUT_00022999,
WALNUT_00023407, WALNUT_00023459, WALNUT_00023526, WALNUT_00023611, WALNUT_00023742, WALNUT_00023787, WALNUT_00023849, WALNUT_00023944, WALNUT_00023980, WALNUT_00024000, WALNUT_00024036, WALNUT_00024094, WALNUT_00024201, WALNUT_00024559, WALNUT_00024688, WALNUT_00025159, WALNUT_00025332, WALNUT_00025336, WALNUT_00025703, WALNUT_00025921, WALNUT_00026579, WALNUT_00026694, WALNUT_00026841, WALNUT_00026903, WALNUT_00027013,
WALNUT_00027093, WALNUT_00027271, WALNUT_00027326, WALNUT_00027634, WALNUT_00027669, WALNUT_00027898, WALNUT_00027949, WALNUT_00028203, WALNUT_00028221, WALNUT_00028795, WALNUT_00028798, WALNUT_00029105, WALNUT_00029144, WALNUT_00029156, WALNUT_00029507, WALNUT_00029575, WALNUT_00029685, WALNUT_00030062, WALNUT_00030796, WALNUT_00030852, WALNUT_00030921, WALNUT_00031357, WALNUT_00031400, WALNUT_00031576, WALNUT_00031791
